Organism: Stenotrophomonas humi. Proteins placed by automatic annotation (unreviewed entries).

Member: phosphogluconate dehydratase (EC 4.2.1.12). Genes: edd (ABB26_01590, A0A0R0CHY1)
  6-phospho-D-gluconate = 2-dehydro-3-deoxy-6-phospho-D-gluconate + H2O [RHEA:17277]

Pathway: Entner-Doudoroff pathway (carbohydrate metabolism) in Stenotrophomonas humi.
